# alpha-Linolenic acid metabolism - Phenylobacterium parvum
KEGG pathway phb00592
Organism: Phenylobacterium parvum (Prokaryotes > Bacteria > Alphaproteobacteria > Phenylobacterium)
The steps and any description are KEGG's general ones. This genome's genes are matched to them by orthology.
Only part of this genome's gene assignments is listed here.
Class: Metabolism > Lipid metabolism

[Reactions]
  3-Oxo-OPC8-CoA => OPC6-CoA. OPC6-CoA + Acetyl-CoA <=> CoA + 3-Oxo-OPC8-CoA (R07891, EC 2.3.1.16). Catalysed by acetyl-CoA acyltransferase: HYN04_11100.
  3-Oxo-OPC6-CoA => OPC4-CoA. OPC4-CoA + Acetyl-CoA <=> CoA + 3-Oxo-OPC6-CoA (R07895, EC 2.3.1.16). Catalysed by acetyl-CoA acyltransferase: HYN04_11100.
  3-Oxo-OPC4-CoA => (+)-7-Isojasmonic acid CoA. (+)-7-Isojasmonic acid CoA + Acetyl-CoA <=> CoA + 3-Oxo-OPC4-CoA (R07899, EC 2.3.1.16). Catalysed by acetyl-CoA acyltransferase: HYN04_11100.
